Lateral root development

Organism: Panicum hallii ("FIL2")
Source: Plant Reactome R-PHA-9030693; GO: lateral root development (GO:0048527)

Inferred computationally, by protein orthology, from the curated rice pathway; names of forms and residue numbers follow that pathway's proteins.

Part of: Root structure development
Contains the pathways:
- Lateral root initiation (followed by: Lateral root emergence)
- Lateral root emergence

Members (sub-pathways included) (6): GQ55_1G015100, GQ55_3G113500, GQ55_5G156000, GQ55_5G436000, GQ55_9G089800, GQ55_9G155000